# Lipid metabolism > glycerolipid biosynthesis > phosphatidylcholine > choline homeostasis > phosphocholine phosphatase

Organism: Capsicum annuum
Source: MapMan bin assignment (PLAZA 5.0)

Genes assigned to this bin (16):
- CAN.G1038.21
- CAN.G1389.1
- CAN.G1389.2
- CAN.G1389.3
- CAN.G290.25
- CAN.G3864.1
- CAN.G635.13
- CAN.G635.14
- CAN.G635.15
- CAN.G831.6
- CAN.G831.7
- CAN.G831.9
- CAN.G900.4
- CAN.G900.5
- CAN.G900.6
- CAN.G900.8

Identifier: 5.2.5.5.1
Parent bin: Lipid metabolism > glycerolipid biosynthesis > phosphatidylcholine > choline homeostasis
